Phenylalanine metabolism - Dickeya aquatica
KEGG pathway daq00360
Organism: Dickeya aquatica (Prokaryotes > Bacteria > Enterobacteria > Dickeya)
Genes are placed on KEGG's reference pathway by orthology. The organism may not use every step.
Class: Metabolism > Amino acid metabolism

[Reactions]
4-Hydroxy-2-oxopentanoate => Acetaldehyde. Acetaldehyde + Pyruvate <=> 4-Hydroxy-2-oxopentanoate (R00750, EC 4.1.3.39). Catalysed by 4-hydroxy 2-oxovalerate aldolase: DAQ1742_00820.
Phenyllactate <=> Phenylpyruvate. Phenyllactate + NAD+ <=> Phenylpyruvate + NADH + H+ (R01370, EC 1.1.1.237). Catalysed by hydroxycarboxylate dehydrogenase B: DAQ1742_02832.
Phenylpyruvate <=> L-Phenylalanine. L-Phenylalanine + 2-Oxoglutarate <=> Phenylpyruvate + L-Glutamate (R00694, EC 2.6.1.1, 2.6.1.57, 2.6.1.9). Catalysed by aspartate aminotransferase: aspC (DAQ1742_02792); histidinol-phosphate aminotransferase: hisC (DAQ1742_02091), DAQ1742_03585; aromatic-amino-acid transaminase: tyrB (DAQ1742_03661).
D-Phenylalanine => Phenylpyruvate. D-Phenylalanine + H2O + Quinone <=> Phenylpyruvate + Ammonia + Hydroquinone (R01374, EC 1.4.5.1). Catalysed by D-amino-acid dehydrogenase: DAQ1742_02419, dadA (DAQ1742_02500).
Phenylpyruvate => 2-Hydroxyphenylacetate. Phenylpyruvate + Oxygen <=> 2-Hydroxyphenylacetate + CO2 (R01372, EC 1.13.11.27). Catalysed by 4-hydroxyphenylpyruvate dioxygenase: hpd (DAQ1742_04448).
D-Phenylalanine <=> Phenylpyruvate. D-Phenylalanine + 2-Oxoglutarate <=> Phenylpyruvate + D-Glutamate (R01582, EC 2.6.1.21). Catalysed by D-alanine transaminase: dat (DAQ1742_01234), DAQ1742_01746.
L-Phenylalanine => 2-Phenylacetamide. L-Phenylalanine + Oxygen <=> 2-Phenylacetamide + CO2 (R00698, EC 1.11.1.21). Catalysed by catalase-peroxidase: katG (DAQ1742_01773).
Phenyllactate <=> Phenylpyruvate. Phenyllactate + NADP+ <=> Phenylpyruvate + NADPH + H+ (R01371, EC 1.1.1.237). Catalysed by hydroxycarboxylate dehydrogenase B: DAQ1742_02832.

[Compounds on the reference map, across all species]
Pyruvate; Acetyl-CoA; Succinate; L-Phenylalanine; L-Tyrosine; Acetaldehyde; Succinyl-CoA; Fumarate; Phenylpyruvate; trans-Cinnamate; Benzoyl-CoA; Phenylacetyl-CoA; 2-Hydroxy-2,4-pentadienoate; Phenylacetaldehyde; 4-Hydroxyphenylacetate; 3-(2-Hydroxyphenyl)propanoate; trans-2-Hydroxycinnamate; alpha-Oxo-benzeneacetic acid; 3-Oxoadipyl-CoA; D-Phenylalanine; 2-Phenylacetamide; 2-Hydroxy-3-phenylpropenoate; N-Acetyl-L-phenylalanine; 4-Hydroxy-2-oxopentanoate; 3-(2,3-Dihydroxyphenyl)propanoate; Phenylacetylglutamine; 2-Hydroxy-6-oxonona-2,4-diene-1,9-dioate; Phenethylamine; 3-Hydroxyphenylacetate; Phenylacetylglycine; Phenyllactate; Phenylpropanoate; 2-Hydroxyphenylacetate; Phenylethyl alcohol; 2,6-Dihydroxyphenylacetate; Phenylacetic acid; 3-(3-Hydroxyphenyl)propanoic acid; cis-3-(Carboxy-ethyl)-3,5-cyclo-hexadiene-1,2-diol; trans-3-Hydroxycinnamate; cis-3-(3-Carboxyethenyl)-3,5-cyclohexadiene-1,2-diol; trans-2,3-Dihydroxycinnamate; 2-Hydroxy-6-ketononatrienedioate; 5-Carboxy-2-pentenoyl-CoA; (3S)-3-Hydroxyadipyl-CoA; Phenylglyoxylyl-CoA; 3-Oxo-5,6-dehydrosuberyl-CoA; 3-Oxo-5,6-dehydrosuberyl-CoA semialdehyde; 2-Oxepin-2(3H)-ylideneacetyl-CoA; 2-(1,2-Epoxy-1,2-dihydrophenyl)acetyl-CoA; Polyporic acid; Ascocorynin

[Related pathways]
Glycolysis / Gluconeogenesis; Citrate cycle (TCA cycle); Tyrosine metabolism; Benzoate degradation; Phenylalanine, tyrosine and tryptophan biosynthesis
